L-isoleucine biosynthesis in Nocardioides oleivorans

Class: Amino-acid biosynthesis. Proteins placed by automatic annotation (unreviewed entries).

Sub-pathway: 2-oxobutanoate from L-threonine
Step 1 of 1: threonine ammonia-lyase (EC 4.3.1.19). Genes: EUA93_11800 (A0A4Q2S0E1), ilvA (EUA93_04785, A0A4V1RKW8)
  L-threonine = 2-oxobutanoate + NH4(+) [RHEA:22108]

Sub-pathway: 2-oxobutanoate from pyruvate
Step 1 of 3: (R)-citramalate synthase (EC 2.3.3.21). Genes: EUA93_13880 (A0A4V1RLC8)
  pyruvate + acetyl-CoA + H2O = (3R)-citramalate + CoA + H(+) [RHEA:19045]

Sub-pathway: L-isoleucine from 2-oxobutanoate
Step 1 of 4: acetolactate synthase (EC 2.2.1.6). Genes: ilvN (EUA93_13715, A0A4Q2S4X0), EUA93_13710 (A0A4V1RLC5)
  2 pyruvate + H(+) = (2S)-2-acetolactate + CO2 [RHEA:25249]
Step 2 of 4: ketol-acid reductoisomerase (NADP(+)) (EC 1.1.1.86); ketol-acid reductoisomerase [NAD(P)(+)] (EC 1.1.1.383). Genes: ilvC (EUA93_13720, A0A4Q2S2S9)
  (2R)-2,3-dihydroxy-3-methylbutanoate + NADP(+) = (2S)-2-acetolactate + NADPH + H(+) [RHEA:22068]
  (2R,3R)-2,3-dihydroxy-3-methylpentanoate + NADP(+) = (S)-2-ethyl-2-hydroxy-3-oxobutanoate + NADPH + H(+) [RHEA:13493]
Step 3 of 4: dihydroxy-acid dehydratase (EC 4.2.1.9). Genes: ilvD (EUA93_13655, A0A4Q2S0Y3)
  (2R,3R)-2,3-dihydroxy-3-methylpentanoate = (S)-3-methyl-2-oxopentanoate + H2O [RHEA:27694]
  (2R)-2,3-dihydroxy-3-methylbutanoate = 3-methyl-2-oxobutanoate + H2O [RHEA:24809]
Step 4 of 4: branched-chain-amino-acid transaminase (EC 2.6.1.42). Genes: EUA93_13805 (A0A4Q2S1E9)
  L-leucine + 2-oxoglutarate = 4-methyl-2-oxopentanoate + L-glutamate [RHEA:18321]
  L-isoleucine + 2-oxoglutarate = (S)-3-methyl-2-oxopentanoate + L-glutamate [RHEA:24801]
  L-valine + 2-oxoglutarate = 3-methyl-2-oxobutanoate + L-glutamate [RHEA:24813]
